A KEGG organism pathway
Organism: Methanosarcina thermophila TM-1 (Prokaryotes > Archaea > Methanobacteriota > Methanosarcina)
The steps and any description are KEGG's general ones. This genome's genes are matched to them by orthology.

Genes:
- MSTHT_1142: Preprotein translocase secY subunit [K03076]
- MSTHT_1921: Protein-export membrane protein SecD [K03072]
- MSTHT_1920: Protein-export membrane protein SecF [K03074]
- MSTHT_1778: Signal recognition particle, subunit Ffh SRP54 [K03106; EC 3.6.5.4]
- MSTHT_1429: Signal recognition particle 54 kDa protein [K03110]
- MSTHT_1594: Preprotein translocase subunit SecE [K07342]
- MSTHT_2003: Signal recognition particle SEC65 subunit [K03105]
- MSTHT_0280: Twin-arginine translocation protein TatA [K03116]
- MSTHT_0281: Twin-arginine translocation protein TatA [K03116]
- MSTHT_0278: Twin-arginine translocation protein TatC [K03118]
- MSTHT_0279: Twin-arginine translocation protein TatC [K03118]
- MSTHT_1847: Signal peptidase I [K13280; EC 3.4.21.89]

Name of this pathway: Protein export - Methanosarcina thermophila TM-1
KEGG pathway mthr03060
Class: Genetic Information Processing > Folding, sorting and degradation
